# Homologous recombination - Staphylococcus caprae
KEGG pathway scar03440
Organism: Staphylococcus caprae (Prokaryotes > Bacteria > Bacilli > Staphylococcus)
The steps and any description are KEGG's general ones. This genome's genes are matched to them by orthology.
Class: Genetic Information Processing > Replication and repair

Homologous recombination (HR) is essential for the accurate repair of DNA double-strand breaks (DSBs), potentially lethal lesions. HR takes place in the late S-G2 phase of the cell cycle and involves the generation of a single-stranded region of DNA, followed by strand invasion, formation of a Holliday junction, DNA synthesis using the intact strand as a template, branch migration and resolution. It is investigated that RecA/Rad51 family proteins play a central role. The breast cancer susceptibility protein Brca2 and the RecQ helicase BLM (Bloom syndrome mutated) are tumor suppressors that maintain genome integrity, at least in part, through HR.

[Genes]
ssb (DWB96_11495): single-stranded DNA-binding protein [K03111]
ssb (DWB96_12775): single-stranded DNA-binding protein [K03111]
ssb (DWB96_04190): single-stranded DNA-binding protein [K03111]
DWB96_00020: DNA replication/repair protein RecF [K03629]
recO (DWB96_06480): DNA repair protein RecO [K03584]
DWB96_12275: recombination protein RecR [K06187]
recA (DWB96_07960): recombinase RecA [K03553]
DWB96_05935: DNA polymerase I [K02335; EC 2.7.7.7]
DWB96_06125: Holliday junction branch migration protein RuvA [K03550]
DWB96_06130: Holliday junction branch migration DNA helicase RuvB [K03551; EC 5.6.2.4]
DWB96_08250: ATP-dependent DNA helicase RecG [K03655; EC 5.6.2.4]
DWB96_06240: ATP-dependent RecD-like DNA helicase [K03581; EC 3.1.11.5]
DWB96_05880: DNA polymerase III subunit alpha [K02337; EC 2.7.7.7]
DWB96_08070: PolC-type DNA polymerase III [K03763; EC 2.7.7.7]
DWB96_00010: DNA polymerase III subunit beta [K02338; EC 2.7.7.7]
DWB96_12285: DNA polymerase III subunit gamma/tau [K02343; EC 2.7.7.7]
DWB96_06380: DNA polymerase III subunit delta [K02340; EC 2.7.7.7]
DWB96_12235: DNA polymerase III subunit delta' [K02341; EC 2.7.7.7]
DWB96_04925: DNA polymerase III subunit epsilon [K02342; EC 2.7.7.7]
DWB96_08340: primosomal protein N' [K04066; EC 5.6.2.4]
